RNA processing > RNA modification
Pisum sativum, MapMan bin assignment (PLAZA 5.0)

Identifier: 16.5
Parent bin: RNA processing
Child terms with annotated genes: RNA processing > RNA modification > adenosine deamination (2); RNA processing > RNA modification > histidine-tRNA maturation (2); RNA processing > RNA modification > tRNA-derived fragment biogenesis (19); RNA processing > RNA modification > N6-threonylcarbamoylation (10); RNA processing > RNA modification > pseudouridylation (17); RNA processing > RNA modification > dihydrouridylation (5); RNA processing > RNA modification > thiolation (6); RNA processing > RNA modification > methylthiolation (1); RNA processing > RNA modification > tRNA methylation (33); RNA processing > RNA modification > mRNA methylation (25); RNA processing > RNA modification > acetylation (3)

RNA processing > RNA modification > adenosine deamination (2):
- Psat7g014680
- Psat3g085920

RNA processing > RNA modification > histidine-tRNA maturation (2):
- Psat0s1144g0040
- Psat7g054840

RNA processing > RNA modification > tRNA-derived fragment biogenesis (19):
Psat5g059080, Psat2g119520, Psat0s2608g0040, Psat5g208880, Psat0s3523g0080, Psat2g124600, Psat2g119440, Psat7g106320, Psat7g248280, Psat2g119640, Psat1g183720, Psat7g143320, Psat2g119560, Psat7g148720, Psat0s1395g0080, Psat2g183560, Psat2g119480, Psat4g159000, Psat4g158960

RNA processing > RNA modification > N6-threonylcarbamoylation (10):
Psat3g163920, Psat1g080680, Psat4g010880, Psat6g025640, Psat0s3070g0040, Psat5g098280, Psat6g173800, Psat6g034920, Psat2g184920, Psat5g075320

RNA processing > RNA modification > pseudouridylation (17):
- Psat3g008040
- Psat2g052680
- Psat7g020960
- Psat0s1662g0080
- Psat1g053400
- Psat4g021160
- Psat4g008680
- Psat6g189760
- Psat5g053040
- Psat0s4771g0080
- Psat2g052720
- Psat1g094560
- Psat4g228440
- Psat5g012400
- Psat6g185200
- Psat1g222360
- Psat6g152160

RNA processing > RNA modification > dihydrouridylation (5):
- Psat4g085040
- Psat4g120720
- Psat5g003800
- Psat5g208720
- Psat7g196440

RNA processing > RNA modification > thiolation (6):
Psat4g151440 Psat2g012600 Psat3g072840 Psat3g072720 Psat1g013760 Psat5g001160

RNA processing > RNA modification > methylthiolation (1):
Psat7g144520

RNA processing > RNA modification > tRNA methylation (33):
Psat3g018400, Psat6g004000, Psat4g075840, Psat5g090760, Psat7g096360, Psat1g172480, Psat4g050320, Psat4g135800, Psat1g202680, Psat5g146560, Psat4g076000, Psat3g063080, Psat7g224200, Psat7g156960, Psat1g170200, Psat2g179880, Psat7g057040, Psat6g021640, Psat4g043160, Psat1g092800, Psat6g046360, Psat5g247040, Psat1g205240, Psat4g129960, Psat5g022960,
Psat3g056560, Psat5g135960, Psat6g077920, Psat0s2464g0040, Psat1g066040, Psat1g074560, Psat7g145480, Psat5g294640

RNA processing > RNA modification > mRNA methylation (25):
- Psat1g163000
- Psat4g060120
- Psat6g024280
- Psat6g170080
- Psat1g181440
- Psat2g039160
- Psat7g066120
- Psat0s2597g0040
- Psat0ss1196g0680
- Psat7g142400
- Psat1g222360
- Psat0s14g0040
- Psat3g066240
- Psat2g039200
- Psat7g264720
- Psat6g115600
- Psat3g131000
- Psat5g307800
- Psat6g193720
- Psat2g032880
- Psat1g091360
- Psat3g089040
- Psat7g010960
- Psat2g147520
- Psat4g007680

RNA processing > RNA modification > acetylation (3):
Psat1g070560 Psat2g186960 Psat7g050400
